Organism: Gossypium hirsutum
Source: MapMan bin assignment (PLAZA 5.0)

Genes assigned to this bin (20):
Gohir.1Z049306, Gohir.1Z049408, Gohir.1Z049424, Gohir.1Z049489, Gohir.1Z049533, Gohir.1Z049565, Gohir.A02G000050, Gohir.A02G000200, Gohir.A03G000005, Gohir.A04G148266, Gohir.A05G415901, Gohir.A07G000083, Gohir.A07G233600, Gohir.A09G249600, Gohir.A11G330400, Gohir.A12G000500, Gohir.A12G001050, Gohir.A12G001100, Gohir.D11G176300, Gohir.D12G000832

MapMan bin: RNA processing > pre-mRNA splicing > intron-lariat-RNA degrading > intron-lariat-RNA degrading enzyme (DBR1)
Identifier: 16.2.8.1
Parent bin: RNA processing > pre-mRNA splicing > intron-lariat-RNA degrading
